Hexose metabolism in Zymobacter palmae

Class: Carbohydrate metabolism. Proteins placed by automatic annotation (unreviewed entries).

Member: aldose 1-epimerase (EC 5.1.3.3). Genes: ZBT109_0568 (A0A348HCK4)
  alpha-D-glucose = beta-D-glucose [RHEA:10264]
